A KEGG organism pathway
Organism: Mycoplasmopsis anatis (Prokaryotes > Bacteria > Mycoplasmatota > Mycoplasmopsis)
Derived from the reference map by orthology, which does not show that the pathway is active here.
Only part of this genome's gene assignments is listed here.

Reactions
- sn-Glycero-3-phosphocholine => sn-Glycerol 3-phosphate + Choline. sn-Glycero-3-phosphocholine + H2O <=> Choline + sn-Glycerol 3-phosphate (R01030, EC 3.1.4.46). Catalysed by glycerophosphoryl diester phosphodiesterase: DP067_03350.
- sn-Glycerol 3-phosphate <=> Glycerone phosphate. sn-Glycerol 3-phosphate + NAD+ <=> Glycerone phosphate + NADH + H+ (R00842, EC 1.1.1.94). Catalysed by glycerol-3-phosphate dehydrogenase (NAD(P)+): DP067_02930.
- 1-Acyl-sn-glycerol 3-phosphate => Phosphatidate. Phosphatidate + CoA <=> 1-Acyl-sn-glycerol 3-phosphate + Acyl-CoA (R02241, EC 2.3.1.51). Catalysed by 1-acyl-sn-glycerol-3-phosphate acyltransferase: DP067_01875.
- sn-Glycerol 3-phosphate <=> Glycerone phosphate. sn-Glycerol 3-phosphate + NADP+ <=> Glycerone phosphate + NADPH + H+ (R00844, EC 1.1.1.94). Catalysed by glycerol-3-phosphate dehydrogenase (NAD(P)+): DP067_02930.
- sn-Glycero-3-phosphoethanolamine => Ethanolamine + sn-Glycerol 3-phosphate. sn-Glycero-3-phosphoethanolamine + H2O <=> Ethanolamine + sn-Glycerol 3-phosphate (R01470, EC 3.1.4.46). Catalysed by glycerophosphoryl diester phosphodiesterase: DP067_03350.
- CDP-diacylglycerol => Phosphatidylglycerophosphate. CDP-diacylglycerol + sn-Glycerol 3-phosphate <=> CMP + Phosphatidylglycerophosphate (R01801, EC 2.7.8.5). Catalysed by CDP-diacylglycerol---glycerol-3-phosphate 3-phosphatidyltransferase: pgsA (DP067_01750).
- Phosphatidylglycerol => Cardiolipin. 2 Phosphatidylglycerol <=> Cardiolipin + Glycerol (R07390, EC 2.7.8.-). Catalysed by cardiolipin synthase A/B: DP067_00920.

This pathway is Glycerophospholipid metabolism - Mycoplasmopsis anatis.
KEGG pathway mani00564
Class: Metabolism > Lipid metabolism
